Creatine biosynthesis in Oreocharis arfaki

Class: Amine and polyamine biosynthesis. Proteins placed by automatic annotation (unreviewed entries).

Sub-pathway: creatine from L-arginine and glycine
Step 1 of 2: glycine amidinotransferase (EC 2.1.4.1). Genes: Gatm (OREARF_R07797, A0A7K6JRF2)
  L-arginine + glycine = guanidinoacetate + L-ornithine [RHEA:13201]
